EMBL GEMs Thermodesulfatator atlanticus DSM 21156: Valine, leucine, and isoleucine metabolism
Organism: Thermodesulfatator atlanticus DSM 21156
14 reactions and 11 genes.
The model file names no subsystems; reactions are grouped by the subsystem or pathway that their identifiers have in BiGG, VMH, KEGG or MetaCyc, so a group may be only a fragment of its pathway.

- 2-Oxobutanoate + H+ + Pyruvate => (S)-2-Aceto-2-hydroxybutanoate + CO2 in the cytosol. 2-aceto-2-hydroxybutanoate synthase (EC 2.2.1.6), encoded by (WP_022853359.1 and WP_033396017.1) or (WP_033396017.1 and WP_033396019.1).
- (S)-2-Aceto-2-hydroxybutanoate + H+ + NADPH <=> (R)-2,3-Dihydroxy-3-methylpentanoate + NADP+ in the cytosol. Ketol-acid reductoisomerase (2-Acetolactate) (EC 1.1.1.86), encoded by WP_022854400.1.
- (R)-2,3-Dihydroxy-3-methylpentanoate => (S)-3-Methyl-2-oxopentanoate + H2O in the cytosol. Dihydroxy-acid dehydratase (2,3-dihydroxy-3-methylpentanoate) (EC 4.2.1.9), encoded by WP_022852552.1.
- 2-Oxoglutarate + L-Isoleucine <=> (S)-3-Methyl-2-oxopentanoate + L-Glutamate in the cytosol. Isoleucine transaminase (EC 2.6.1.42), encoded by WP_022852771.1.
- 2-Oxoglutarate + L-Leucine <=> 4-Methyl-2-oxopentanoate + L-Glutamate in the cytosol. Leucine transaminase (EC 2.6.1.67), encoded by WP_022852771.1.
- 2-Oxoglutarate + L-Valine <=> 3-Methyl-2-oxobutanoate + L-Glutamate in the cytosol. Valine transaminase (EC 2.6.1.6), encoded by WP_022852771.1.
- 3-Methyl-2-oxobutanoate + Acetyl-CoA + H2O => 3-Carboxy-3-hydroxy-4-methylpentanoate + CoA + H+ in the cytosol. 2-isopropylmalate synthase (EC 2.3.3.13), encoded by WP_022853469.1 or WP_022854141.1.
- 2-Isopropylmaleate + H2O <=> 3-Carboxy-3-hydroxy-4-methylpentanoate in the cytosol. 2-isopropylmalate hydratase (EC 4.2.1.33), encoded by WP_022853736.1 and WP_022853737.1.
- H+ + 2 Pyruvate => (S)-2-Acetolactate + CO2 in the cytosol. Acetolactate synthase (EC 2.2.1.6), encoded by (WP_022853359.1 and WP_033396017.1) or (WP_033396017.1 and WP_033396019.1).
- (R)-2,3-Dihydroxy-3-methylbutanoate + NADP+ <=> (S)-2-Acetolactate + H+ + NADPH in the cytosol. Ketol-acid reductoisomerase (2,3-dihydroxy-3-methylbutanoate) (EC 1.1.1.86), encoded by WP_022854400.1.
- (R)-2,3-Dihydroxy-3-methylbutanoate => 3-Methyl-2-oxobutanoate + H2O in the cytosol. Dihydroxy-acid dehydratase (2,3-dihydroxy-3-methylbutanoate) (EC 4.2.1.9), encoded by WP_022852552.1.
- 3-Carboxy-2-hydroxy-4-methylpentanoate + NAD+ => 3-Carboxy-4-methyl-2-oxopentanoate + H+ + NADH in the cytosol. 3-isopropylmalate dehydrogenase (EC 1.1.1.85), encoded by WP_022852324.1.
- 3-Carboxy-4-methyl-2-oxopentanoate + H+ => 4-Methyl-2-oxopentanoate + CO2 in the cytosol. 2-Oxo-4-methyl-3-carboxypentanoate decarboxylation (EC 1.1.1.85), spontaneous (no gene).
- 3-Carboxy-2-hydroxy-4-methylpentanoate <=> 2-Isopropylmaleate + H2O in the cytosol. 3-isopropylmalate dehydratase (EC 4.2.1.33), encoded by WP_022853736.1 and WP_022853737.1.

Genes: WP_022853359.1, WP_033396017.1, WP_033396019.1, WP_022852552.1, WP_022852771.1, WP_022852324.1, WP_022853736.1, WP_022853737.1, WP_022853469.1, WP_022854141.1, WP_022854400.1